# Cationic antimicrobial peptide (CAMP) resistance - Mycolicibacterium helvum
KEGG pathway mhev01503
Organism: Mycolicibacterium helvum (Prokaryotes > Bacteria > Actinomycetota > Mycolicibacterium)
Genes are placed on KEGG's reference pathway by orthology. The organism may not use every step.
Class: Human Diseases > Drug resistance: antimicrobial

Genes:
* MHEL_22140: N-acetylmuramoyl-L-alanine amidase [K01448; EC 3.5.1.28]
* MHEL_25770: N-acetylmuramoyl-L-alanine amidase [K01448; EC 3.5.1.28]
* htrA (MHEL_08200): serine protease HtrA [K04771; EC 3.4.21.107]
* ppiA (MHEL_21960): peptidyl-prolyl cis-trans isomerase [K03767; EC 5.2.1.8]
